L-rhamnose metabolism in Falsihalocynthiibacter arcticus

Class: Carbohydrate metabolism. Proteins placed by automatic annotation (unreviewed entries).

Member: L-rhamnose mutarotase (EC 5.1.3.32). Genes: rhaM (RC74_01715, A0A126V5B9)
  alpha-L-rhamnose = beta-L-rhamnose [RHEA:25584]
